Regulon: LOC_Os07g42510 targets (part 3 of 5)
Species: Oryza sativa Japonica Group
Database: PlantRegMap

Genes with the motif in their promoter, continued:
LOC_Os07g39040, LOC_Os01g49460, LOC_Os06g03770, LOC_Os01g56220, LOC_Os01g19860, LOC_Os01g74500, LOC_Os03g37984, LOC_Os07g35750, LOC_Os05g06770, LOC_Os03g49360, LOC_Os09g25160, LOC_Os09g13970, LOC_Os04g10550, LOC_Os09g15440, LOC_Os11g31420, LOC_Os03g44370, LOC_Os10g37420, LOC_Os01g16650, LOC_Os05g49050, LOC_Os05g07590, LOC_Os08g38550, LOC_Os06g49510, LOC_Os10g08110, LOC_Os02g22800, LOC_Os11g19930,
LOC_Os11g47480, LOC_Os07g09430, LOC_Os04g37830, LOC_Os09g15690, LOC_Os07g11230, ChrSy.fgenesh.gene.51, LOC_Os02g54530, LOC_Os09g24050, LOC_Os04g16160, LOC_Os01g31580, LOC_Os01g61080, LOC_Os04g05940, LOC_Os01g50560, LOC_Os03g17830, LOC_Os01g36030, LOC_Os01g38180, LOC_Os06g44770, LOC_Os01g60190, LOC_Os04g37740, LOC_Os05g44380, LOC_Os10g29650, LOC_Os11g26100, LOC_Os10g28410, LOC_Os10g22090, LOC_Os11g36270,
LOC_Os10g37330, LOC_Os05g27640, LOC_Os12g27670, LOC_Os07g44820, LOC_Os10g34450, LOC_Os03g37460, LOC_Os07g09610, LOC_Os09g23200, LOC_Os08g39960, LOC_Os08g29520, LOC_Os04g38990, LOC_Os12g14750, LOC_Os09g17700, LOC_Os03g36419, LOC_Os06g47270, LOC_Os05g17780, LOC_Os09g13110, LOC_Os09g30200, LOC_Os09g20900, LOC_Os09g19700, LOC_Os05g41950, LOC_Os02g43210, LOC_Os12g34790, LOC_Os06g22200, LOC_Os02g27040,
LOC_Os01g36540, LOC_Os04g29780, LOC_Os08g38500, LOC_Os12g10990, LOC_Os12g16640, LOC_Os11g02165, LOC_Os02g44136, LOC_Os10g27260, LOC_Os03g61530, LOC_Os08g31280, LOC_Os10g37070, LOC_Os11g11090, LOC_Os03g50620, LOC_Os02g36430, LOC_Os12g36520, LOC_Os06g41020, LOC_Os04g14530, LOC_Os08g41420, LOC_Os09g15740, LOC_Os02g17870, LOC_Os06g13450, LOC_Os11g35410, LOC_Os04g11270, LOC_Os10g25950, LOC_Os01g67720,
LOC_Os02g12740, LOC_Os09g03480, LOC_Os11g38100, LOC_Os10g05550, LOC_Os03g52620, LOC_Os01g39280, LOC_Os06g50670, LOC_Os07g28644, LOC_Os02g39060, LOC_Os07g14310, LOC_Os06g03165, LOC_Os10g26850, LOC_Os03g14180, LOC_Os05g25950, LOC_Os10g28280, LOC_Os06g31010, LOC_Os12g28930, LOC_Os01g53190, LOC_Os03g12580, LOC_Os02g39384, LOC_Os11g05394, LOC_Os11g26290, LOC_Os07g08540, LOC_Os07g16280, LOC_Os11g27670,
LOC_Os03g53350, LOC_Os03g56850, LOC_Os04g07170, LOC_Os07g09530, LOC_Os02g33460, LOC_Os12g10690, LOC_Os06g38920, LOC_Os06g05240, LOC_Os01g66910, LOC_Os05g27140, LOC_Os01g52514, LOC_Os12g12970, LOC_Os08g15660, LOC_Os10g27120, LOC_Os03g50220, LOC_Os09g15400, LOC_Os03g47580, LOC_Os11g13694, LOC_Os11g35720, LOC_Os03g20970, LOC_Os06g03610, LOC_Os11g10600, LOC_Os03g02730, LOC_Os06g51029, LOC_Os09g28440,
LOC_Os12g41850, LOC_Os03g54230, LOC_Os03g48060, LOC_Os08g36060, LOC_Os01g56050, LOC_Os12g15460, LOC_Os02g10560, LOC_Os07g44630, LOC_Os10g24300, LOC_Os04g56640, LOC_Os05g11230, LOC_Os07g42950, LOC_Os02g44132, LOC_Os01g62740, LOC_Os07g43950, LOC_Os04g13110, LOC_Os12g14110, LOC_Os09g03790, LOC_Os03g08640, LOC_Os01g40320, LOC_Os04g54630, LOC_Os07g24880, LOC_Os09g16720, LOC_Os06g06270, LOC_Os10g39360,
LOC_Os02g34830, LOC_Os06g02170, LOC_Os03g03020, LOC_Os12g31080, LOC_Os04g28530, LOC_Os10g21660, LOC_Os11g43610, LOC_Os05g42080, LOC_Os11g30552, LOC_Os04g52980, LOC_Os04g35250, LOC_Os05g32710, LOC_Os05g15600, LOC_Os04g33040, LOC_Os04g16950, LOC_Os11g02830, LOC_Os01g40620, LOC_Os10g41730, LOC_Os02g47980, LOC_Os11g06870, LOC_Os06g44840, LOC_Os11g13620, LOC_Os09g03500, LOC_Os03g08284, LOC_Os06g07430,
LOC_Os07g39430, LOC_Os12g01960, LOC_Os11g25130, LOC_Os07g30750, LOC_Os11g12520, LOC_Os01g38710, LOC_Os12g23240, LOC_Os07g40570, LOC_Os06g05990, LOC_Os01g41020, LOC_Os03g45480, LOC_Os06g11720, LOC_Os10g24730, LOC_Os03g01450, LOC_Os04g20400, LOC_Os12g41990, LOC_Os03g48160, LOC_Os08g02140, LOC_Os12g06570, LOC_Os01g73100, LOC_Os05g17510, LOC_Os08g07040, LOC_Os02g34740, LOC_Os03g05890, LOC_Os08g23754,
LOC_Os04g05960, LOC_Os10g33940, LOC_Os03g33074, LOC_Os07g41390, LOC_Os01g18410, LOC_Os04g58110, LOC_Os03g02890, LOC_Os03g40780, LOC_Os12g13680, LOC_Os01g67940, LOC_Os05g34220, LOC_Os12g03090, LOC_Os11g24600, LOC_Os01g68524, LOC_Os09g39570, LOC_Os11g35180, LOC_Os08g28810, LOC_Os12g10760, LOC_Os10g32880, LOC_Os04g43120, LOC_Os12g33460, LOC_Os04g44670, LOC_Os12g18040, LOC_Os03g22610, LOC_Os01g63110,
LOC_Os07g45290, LOC_Os12g33859, LOC_Os04g40130, LOC_Os08g24530, LOC_Os04g05330, LOC_Os07g34740, LOC_Os12g42820, LOC_Os06g42790, LOC_Os06g05190, LOC_Os08g24160, LOC_Os11g31610, LOC_Os11g39650, LOC_Os08g14420, LOC_Os05g23760, LOC_Os02g33920, LOC_Os12g21860, LOC_Os06g02510, LOC_Os08g13110, LOC_Os11g33220, LOC_Os05g48840, LOC_Os03g50500, LOC_Os09g02300, LOC_Os04g27460, LOC_Os05g07070, LOC_Os11g17504,
LOC_Os03g27980, LOC_Os01g59770, LOC_Os01g03220, LOC_Os12g32800, LOC_Os12g07470, LOC_Os10g39530, LOC_Os12g03190, LOC_Os02g27980, LOC_Os04g31330, LOC_Os01g12140, SPO11-3, LOC_Os02g27190, LOC_Os01g69090, LOC_Os12g35700, LOC_Os07g15700, LOC_Os10g23230, LOC_Os01g05000, LOC_Os03g26500, LOC_Os08g02410, LOC_Os07g25340, LOC_Os06g41980, LOC_Os03g54084, LOC_Os04g34720, LOC_Os04g15944, LOC_Os09g08470,
LOC_Os04g38800, LOC_Os04g58480, LOC_Os02g48116, LOC_Os01g11690, LOC_Os10g30951, LOC_Os12g18470, LOC_Os04g07380, LOC_Os10g03280, LOC_Os12g10920, LOC_Os06g04560, LOC_Os04g41850, LOC_Os12g31820, LOC_Os10g42270, LOC_Os09g26580, LOC_Os01g43690, LOC_Os05g48730, LOC_Os11g05350, LOC_Os01g58750, LOC_Os11g04090, LOC_Os05g32270, LOC_Os01g73514, LOC_Os09g16800, LOC_Os10g17570, LOC_Os05g14420, LOC_Os12g40180,
LOC_Os06g35890, LOC_Os04g02890, LOC_Os10g37079, LOC_Os01g07660, LOC_Os03g18930, LOC_Os10g02509, LOC_Os10g22980, LOC_Os07g10880, LOC_Os07g16470, LOC_Os05g30990, LOC_Os07g24090, LOC_Os04g47390, LOC_Os02g14330, LOC_Os01g07260, LOC_Os02g51100, LOC_Os11g17070, LOC_Os06g38050, LOC_Os07g20830, LOC_Os03g24260, LOC_Os04g21840, LOC_Os06g33240, LOC_Os09g14540, LOC_Os06g37410, LOC_Os01g72160, LOC_Os04g41150,
P5CS1, LOC_Os01g12560, LOC_Os11g01350, LOC_Os11g02680, LOC_Os02g56010, LOC_Os10g35980, LOC_Os12g42070, LOC_Os06g20140, LOC_Os05g16960, LOC_Os09g25945, LOC_Os07g42500, LOC_Os06g41750, LOC_Os08g34830, LOC_Os03g01840, LOC_Os03g25690, LOC_Os12g35160, LOC_Os03g52450, LOC_Os04g26841, LOC_Os06g46960, LOC_Os09g20570, LOC_Os03g63410, LOC_Os03g13500, LOC_Os01g06800, LOC_Os04g28280, LOC_Os04g42560,
LOC_Os02g02990, LOC_Os07g23910, LOC_Os11g16590, LOC_Os06g44390, LOC_Os12g40800, LOC_Os03g41260, LOC_Os02g18310, LOC_Os04g34690, LOC_Os07g05650, LOC_Os04g56350, LOC_Os02g36710, LOC_Os06g28540, LOC_Os08g13990, LOC_Os07g45280, LOC_Os08g09830, LOC_Os05g33670, LOC_Os11g32320, LOC_Os03g11040, LOC_Os06g36040, LOC_Os04g08550, LOC_Os03g49560, LOC_Os10g39434, LOC_Os07g22900, LOC_Os06g13090, LOC_Os03g07370,
LOC_Os03g08420, LOC_Os01g27970, LOC_Os01g71880, LOC_Os04g44420, LOC_Os12g34380, LOC_Os07g08510, LOC_Os10g08180, LOC_Os02g40220, LOC_Os06g09400, LOC_Os10g26630, LOC_Os05g08030, LOC_Os09g07154, LOC_Os10g08400, LOC_Os04g34850, LOC_Os06g19390, LOC_Os08g34310, LOC_Os04g24190, LOC_Os07g20240, LOC_Os11g25540, LOC_Os04g34030, LOC_Os10g41810, LOC_Os07g29280, LOC_Os06g22890, LOC_Os01g73750, LOC_Os03g02260,
LOC_Os04g05120, LOC_Os08g39380, LOC_Os06g02110, LOC_Os09g21810, LOC_Os03g12690, LOC_Os03g02030, LOC_Os07g43860, LOC_Os03g39350, LOC_Os03g45670, LOC_Os01g21530, LOC_Os10g35000, LOC_Os03g58030, LOC_Os06g48889, LOC_Os02g10670, LOC_Os04g35760, LOC_Os06g13730, LOC_Os01g50000, LOC_Os06g45970, LOC_Os06g49830, LOC_Os09g39100, LOC_Os08g09360, LOC_Os03g25190, LOC_Os03g53000, LOC_Os06g39080, LOC_Os01g22390,
LOC_Os01g18500, LOC_Os07g16150, LOC_Os04g01030, LOC_Os07g28230, LOC_Os01g49420, LOC_Os03g27260, LOC_Os01g61260, LOC_Os04g38510, LOC_Os04g57540, LOC_Os11g10180, LOC_Os04g15680, LOC_Os09g23050, LOC_Os01g25130, LOC_Os02g38804, LOC_Os12g11440, LOC_Os01g10420, LOC_Os06g10920, LOC_Os05g32940, LOC_Os04g46800, LOC_Os06g12520, LOC_Os01g23060, LOC_Os12g17130, LOC_Os09g10400, LOC_Os04g07720, LOC_Os03g03140,
LOC_Os02g03690, LOC_Os12g08060, LOC_Os10g12300, LOC_Os06g39280, LOC_Os12g16830, LOC_Os03g41690, LOC_Os03g51670, LOC_Os05g45954, LOC_Os06g45460, LOC_Os10g33450, LOC_Os02g09250, LOC_Os01g52780, LOC_Os11g01590, LOC_Os12g07870, LOC_Os12g14490, LOC_Os07g38900, LOC_Os12g35050, LOC_Os08g04720, LOC_Os04g48690, LOC_Os01g55840, LOC_Os04g40790, LOC_Os04g34500, LOC_Os04g39260, LOC_Os12g15430, LOC_Os02g28590,
LOC_Os04g29490, LOC_Os04g28170, LOC_Os01g21920, LOC_Os04g24294, LOC_Os05g08890, LOC_Os05g14480, LOC_Os04g20270, LOC_Os12g34510, LOC_Os03g45860, LOC_Os07g05050, LOC_Os04g34220, LOC_Os01g15510, LOC_Os01g08600, LOC_Os11g05460, LOC_Os05g38720, LOC_Os11g43300, LOC_Os06g22400, LOC_Os09g06810, LOC_Os09g38777, LOC_Os03g25250, LOC_Os06g14960, LOC_Os01g07670, LOC_Os08g21360, LOC_Os07g14080, LOC_Os04g09340,
LOC_Os08g27440, LOC_Os05g37490, LOC_Os08g18079, LOC_Os02g06570, LOC_Os07g03849, LOC_Os11g08740, LOC_Os10g27190, LOC_Os10g34390, LOC_Os01g53100, LOC_Os05g19730, LOC_Os03g63150, LOC_Os03g49680, LOC_Os12g17540, LOC_Os06g03030, LOC_Os07g31350, LOC_Os11g32780, LOC_Os11g31100, LOC_Os08g11170, LOC_Os01g09020, LOC_Os01g42040, LOC_Os04g23250, LOC_Os03g33450, LOC_Os03g63880, LOC_Os01g32930, ChrUn.fgenesh.gene.96,
LOC_Os06g08660, LOC_Os01g28740, ChrUn.fgenesh.gene.71, LOC_Os02g46890, LOC_Os05g08850, LOC_Os12g10030, LOC_Os08g25230, LOC_Os08g16610, LOC_Os06g29310, LOC_Os04g21120, LOC_Os02g10500, LOC_Os11g39609, LOC_Os11g36450, LOC_Os04g24350, LOC_Os04g36710, LOC_Os05g08710, LOC_Os07g27290, LOC_Os05g18670, LOC_Os03g48600, LOC_Os05g38470, LOC_Os04g12850, LOC_Os01g39080, LOC_Os01g16610, LOC_Os01g50230, LOC_Os03g18520,
LOC_Os09g24220, LOC_Os04g42490, LOC_Os01g07364, LOC_Os01g14310, LOC_Os06g16130, LOC_Os12g04710, LOC_Os03g18830, LOC_Os03g63260, LOC_Os08g33140, LOC_Os10g01880, LOC_Os03g58710, LOC_Os10g30340, LOC_Os01g69050, LOC_Os11g28830, LOC_Os09g15910, LOC_Os12g07110, LOC_Os10g32420, LOC_Os08g26960, LOC_Os12g20360, LOC_Os08g26480, LOC_Os03g36500, LOC_Os10g12354, LOC_Os06g23900, LOC_Os06g50818, LOC_Os09g39190,
LOC_Os08g23920, LOC_Os09g11210, LOC_Os01g34460, LOC_Os11g25380, LOC_Os07g44830, LOC_Os05g51940, LOC_Os08g09110, LOC_Os09g37600, LOC_Os08g45120, LOC_Os01g20800, LOC_Os01g24240, LOC_Os01g35760, LOC_Os10g18620, LOC_Os02g13500, LOC_Os08g03620, LOC_Os12g21840, LOC_Os09g23370, LOC_Os02g47180, LOC_Os01g64740, LOC_Os01g03660, LOC_Os07g11580, LOC_Os11g35100, LOC_Os03g02700, LOC_Os12g40600, LOC_Os02g12840,
LOC_Os09g07120, LOC_Os04g54564, LOC_Os05g50090, LOC_Os05g02890, LOC_Os09g12550, LOC_Os02g14000, LOC_Os01g29210, LOC_Os10g33820, LOC_Os02g46380, LOC_Os11g13650, LOC_Os05g45910, LOC_Os01g08930, LOC_Os11g37270, LOC_Os06g37600, LOC_Os08g19880, LOC_Os02g18490, LOC_Os05g49490, LOC_Os05g33860, LOC_Os03g10820, LOC_Os07g39260, LOC_Os02g12220, LOC_Os06g15200, LOC_Os02g43310, LOC_Os02g04710, LOC_Os01g34010,
LOC_Os09g30390, LOC_Os03g54750, LOC_Os01g23520, LOC_Os03g24560, LOC_Os05g29829, LOC_Os05g31820, LOC_Os02g54780, LOC_Os05g26580, LOC_Os05g17560, LOC_Os06g24150, LOC_Os01g63080, LOC_Os06g12660, LOC_Os10g04760, LOC_Os10g25380, LOC_Os06g33549, LOC_Os12g30190, LOC_Os07g04720, LOC_Os01g09870, LOC_Os11g27799, LOC_Os02g19130, LOC_Os03g63320, LOC_Os03g45010, LOC_Os10g31700, LOC_Os05g33140, LOC_Os06g41690,
LOC_Os01g52810, LOC_Os12g32750, LOC_Os10g40530, LOC_Os04g53410, LOC_Os01g09370, LOC_Os04g45500, LOC_Os05g06450, LOC_Os01g42820, LOC_Os03g15190, LOC_Os01g71330, LOC_Os08g43640, LOC_Os12g26700, LOC_Os09g23410, LOC_Os02g13340, LOC_Os01g01980, LOC_Os06g33910, LOC_Os02g07340, LOC_Os11g06010, LOC_Os03g41932, LOC_Os02g40630, LOC_Os05g36050, LOC_Os12g16970, LOC_Os10g17180, LOC_Os05g31950, LOC_Os12g43410,
LOC_Os05g36950, LOC_Os02g40940, LOC_Os01g24720, LOC_Os03g24630, LOC_Os08g14220, LOC_Os02g43020, LOC_Os03g60560, LOC_Os11g14060, LOC_Os10g16510, LOC_Os08g39290, LOC_Os03g37060, LOC_Os12g28910, LOC_Os08g27390, LOC_Os06g36990, LOC_Os10g41790, LOC_Os03g60200, LOC_Os03g62070, LOC_Os01g42490, LOC_Os02g07260, LOC_Os12g06060, LOC_Os12g31660, LOC_Os07g14530, LOC_Os12g32170, LOC_Os01g71360, LOC_Os02g47430,
LOC_Os11g29100, LOC_Os06g08910, LOC_Os06g25150, LOC_Os09g11830, LOC_Os11g15590, LOC_Os06g43060, LOC_Os08g35700, LOC_Os08g39000, LOC_Os03g14260, LOC_Os03g51180, LOC_Os01g18060, LOC_Os08g24110, LOC_Os01g33540, LOC_Os10g34980, LOC_Os09g32660, LOC_Os10g08120, LOC_Os11g40760, LOC_Os06g36380, LOC_Os07g07150, LOC_Os05g45230, LOC_Os03g39284, LOC_Os05g41800, LOC_Os07g02140, LOC_Os01g02720, LOC_Os01g48750,
LOC_Os01g67270, LOC_Os11g32290, LOC_Os10g31780, LOC_Os10g42448, LOC_Os11g41960, LOC_Os04g16480, LOC_Os08g43550, LOC_Os10g30150, LOC_Os12g30040, LOC_Os02g02580, LOC_Os06g07300, LOC_Os04g57150, LOC_Os03g28070, LOC_Os01g74146, LOC_Os06g44360, LOC_Os08g08950, LOC_Os04g29080, LOC_Os09g03170, LOC_Os07g23440, LOC_Os01g12870, LOC_Os07g07440, LOC_Os11g05590, LOC_Os07g15270, LOC_Os03g40550, LOC_Os04g36010,
LOC_Os04g31720, LOC_Os05g49330, LOC_Os03g41612, LOC_Os02g27730, LOC_Os10g40240, LOC_Os02g32450, LOC_Os08g21260, LOC_Os02g37050, LOC_Os03g50190, LOC_Os05g16400, LOC_Os02g38650, LOC_Os02g38499, LOC_Os12g42284, LOC_Os06g09950, LOC_Os05g46300, LOC_Os02g42930, LOC_Os03g63400, LOC_Os10g23940, LOC_Os07g15540, LOC_Os05g17790, LOC_Os03g47870, LOC_Os02g43990, LOC_Os03g32780, LOC_Os09g16010, LOC_Os09g15180,
LOC_Os06g36760, LOC_Os07g35700, LOC_Os02g26430, LOC_Os04g49840, LOC_Os03g24880, LOC_Os07g47020, LOC_Os04g52074, LOC_Os08g13300, LOC_Os05g31160, LOC_Os04g47430, LOC_Os10g07080, LOC_Os10g19050, LOC_Os10g10450, LOC_Os08g20379, LOC_Os04g28370, LOC_Os10g10650, LOC_Os10g03570, LOC_Os05g39590, LOC_Os05g17390, LOC_Os01g37900, LOC_Os01g15850, LOC_Os07g39500, LOC_Os09g09810, LOC_Os08g20630, LOC_Os11g10960,
LOC_Os11g31450, LOC_Os10g20200, LOC_Os03g35849, LOC_Os02g35710, LOC_Os02g20370, LOC_Os05g33690, LOC_Os10g08950, LOC_Os05g04130, LOC_Os04g23170, LOC_Os03g33800, LOC_Os08g31950, LOC_Os03g32200, LOC_Os11g10350, LOC_Os09g26060, LOC_Os01g62584, LOC_Os09g30050, LOC_Os06g25590, LOC_Os04g49685, LOC_Os12g03880, LOC_Os11g08360, LOC_Os04g43916, LOC_Os09g26270, LOC_Os07g19550, LOC_Os01g46460, LOC_Os12g03450,
LOC_Os04g28490, LOC_Os04g08300, LOC_Os06g26170, LOC_Os01g29550, LOC_Os06g36910, LOC_Os07g38710, LOC_Os05g19880, LOC_Os03g55784, LOC_Os05g06410, LOC_Os12g10290, LOC_Os07g18760, LOC_Os05g27440, LOC_Os07g30260, LOC_Os02g26870, LOC_Os12g32030, MAGO2, LOC_Os12g37080, LOC_Os05g46040, LOC_Os11g39568, LOC_Os06g17510, LOC_Os02g33210, LOC_Os07g18340, LOC_Os01g37200, LOC_Os06g45184, LOC_Os06g39130,
LOC_Os05g39500, LOC_Os01g20850, LOC_Os03g10770, LOC_Os01g13180, LOC_Os06g46870, LOC_Os03g64190, LOC_Os12g31830, LOC_Os12g34990, LOC_Os11g19864, LOC_Os02g38420, LOC_Os03g02150, LOC_Os04g18590, LOC_Os09g26190, LOC_Os03g49740, LOC_Os07g23590, LOC_Os06g34080, LOC_Os10g26830, LOC_Os02g38060, LOC_Os01g08464, LOC_Os12g37419, LOC_Os03g25540, LOC_Os08g04030, LOC_Os09g24610, LOC_Os02g49790, LOC_Os09g10670,
LOC_Os04g49070, LOC_Os09g14630, LOC_Os10g40220, LOC_Os08g37874, LOC_Os08g26280, LOC_Os04g48810, LOC_Os07g31230, LOC_Os04g53550, LOC_Os10g22930, LOC_Os07g45140, LOC_Os09g28940, LOC_Os02g04725, LOC_Os08g32820, LOC_Os07g40200, LOC_Os08g23189, LOC_Os01g55730, LOC_Os10g21470, LOC_Os05g30430, LOC_Os02g53450, LOC_Os11g26594, LOC_Os04g57480, LOC_Os08g45140, LOC_Os02g32380, LOC_Os02g52580, LOC_Os09g21030,
LOC_Os11g46820, LOC_Os03g03650, LOC_Os03g08810, LOC_Os02g08520, LOC_Os04g21430, LOC_Os06g47950, LOC_Os08g20937, LOC_Os05g34340, LOC_Os05g28830, LOC_Os04g34530, LOC_Os06g05090, LOC_Os06g30400, LOC_Os01g73780, LOC_Os07g31910, LOC_Os02g35450, LOC_Os03g53910, LOC_Os09g17049, LOC_Os04g02970, LOC_Os04g21990, LOC_Os05g43690, LOC_Os02g52480, LOC_Os02g51460, LOC_Os06g26290, LOC_Os01g45050, LOC_Os12g11620,
LOC_Os11g30080, LOC_Os11g36620, LOC_Os01g25250, LOC_Os11g24640, LOC_Os06g13000, LOC_Os08g11810, LOC_Os02g47390, LOC_Os07g25160, LOC_Os11g29160, LOC_Os05g27180, LOC_Os12g11860, LOC_Os04g38850, LOC_Os10g33700, LOC_Os01g38740, LOC_Os05g28500, LOC_Os02g34570, LOC_Os06g40240, LOC_Os09g20970, LOC_Os01g10680, LOC_Os03g20650, LOC_Os06g16960, LOC_Os02g01920, LOC_Os05g07632, LOC_Os01g24820, LOC_Os04g52710,
LOC_Os03g59190, LOC_Os11g07870, LOC_Os01g39690, LOC_Os09g31140, LOC_Os12g23700, LOC_Os04g14000, LOC_Os06g22070, LOC_Os08g44310, LOC_Os06g41040, LOC_Os07g06644, LOC_Os08g27140, LOC_Os12g37830, LOC_Os12g41360, LOC_Os05g34070, LOC_Os10g06810, LOC_Os01g38850, LOC_Os04g07610, LOC_Os12g27180, LOC_Os01g46040, LOC_Os03g44340, LOC_Os01g46690, LOC_Os03g47686, LOC_Os04g33130, LOC_Os03g62480, LOC_Os07g25760,
LOC_Os11g37340, LOC_Os11g22040, LOC_Os10g38930, LOC_Os05g19650, LOC_Os10g35690, LOC_Os05g46700, LOC_Os12g40770, LOC_Os04g21560, LOC_Os12g42870, LOC_Os08g42310, LOC_Os07g35090, LOC_Os01g09510, LOC_Os01g23580, LOC_Os10g12548, LOC_Os12g42060, LOC_Os02g24750, LOC_Os08g02900, LOC_Os07g22420, LOC_Os04g51480, LOC_Os02g12880, LOC_Os12g42830, LOC_Os04g18740, LOC_Os05g15650, LOC_Os07g35550, LOC_Os01g53630,
LOC_Os02g56100, LOC_Os04g43790, LOC_Os05g32190, LOC_Os05g44690, LOC_Os01g46670, LOC_Os03g32610, LOC_Os02g49180, LOC_Os07g05310, LOC_Os12g10550, LOC_Os08g02150, LOC_Os03g02200, LOC_Os08g02570, LOC_Os12g13440, LOC_Os01g44000, LOC_Os07g08669, LOC_Os01g15660, LOC_Os02g26814, LOC_Os09g04380, LOC_Os04g01020, LOC_Os04g48480, LOC_Os01g72720, LOC_Os09g29080, LOC_Os07g16840, LOC_Os12g07850, LOC_Os09g31190,
LOC_Os01g17000, LOC_Os04g12950, LOC_Os05g33260, LOC_Os02g19390, LOC_Os09g06990, LOC_Os03g32314, LOC_Os03g42480, LOC_Os11g41830, LOC_Os03g54210, LOC_Os12g30000, LOC_Os07g38320, LOC_Os05g03110, LOC_Os02g01990, LOC_Os09g06330, LOC_Os01g22500, LOC_Os11g47850, LOC_Os01g12860, LOC_Os05g17650, LOC_Os03g46750, LOC_Os02g07150, LOC_Os04g40500, LOC_Os01g07590, LOC_Os05g26032, LOC_Os01g18920, LOC_Os07g31720,
LOC_Os05g22790, LOC_Os10g10500, LOC_Os11g38360, LOC_Os03g35340, LOC_Os06g07490, LOC_Os05g05370, LOC_Os04g38400, LOC_Os06g04580, LOC_Os11g11620, LOC_Os12g33280, LOC_Os01g64380, LOC_Os01g13670, LOC_Os01g66600, LOC_Os06g28160, LOC_Os06g36530, LOC_Os07g38150, LOC_Os08g02540, LOC_Os03g40170, LOC_Os07g01570, LOC_Os07g47040, LOC_Os05g41300, LOC_Os10g10390, LOC_Os11g40170, LOC_Os07g28860, LOC_Os10g36660,
LOC_Os04g51850, LOC_Os02g41650, LOC_Os02g40810, LOC_Os09g35870, LOC_Os07g02840, LOC_Os05g29730, LOC_Os05g32420, LOC_Os07g16540, LOC_Os02g42210, LOC_Os03g44560, LOC_Os05g16540, LOC_Os08g08710, LOC_Os09g17740, LOC_Os04g45410, LOC_Os10g08550, LOC_Os02g12820, LOC_Os11g34960, LOC_Os06g14340, LOC_Os09g03300, LOC_Os03g51880, LOC_Os11g39254, LOC_Os09g08730, LOC_Os02g28930, LOC_Os08g34580, LOC_Os03g19280,
LOC_Os05g05200, LOC_Os05g38440, LOC_Os10g27470, LOC_Os12g01260, LOC_Os03g06900, LOC_Os02g06350, LOC_Os06g14090, LOC_Os08g43040, LOC_Os08g09940, LOC_Os07g20150, LOC_Os03g25940, LOC_Os07g07160, LOC_Os05g15070, LOC_Os02g02070, LOC_Os01g42070, LOC_Os09g36982, LOC_Os05g24870, LOC_Os07g16350, LOC_Os06g42260, LOC_Os01g52851, LOC_Os08g37130, LOC_Os10g02400, LOC_Os06g38850, LOC_Os09g02420, LOC_Os12g35900,
LOC_Os12g39640, LOC_Os01g20190, LOC_Os06g19640, LOC_Os11g38410, LOC_Os03g58180, LOC_Os11g09560, LOC_Os01g09460, LOC_Os07g26290, LOC_Os09g29510, LOC_Os10g42750, LOC_Os12g29230, LOC_Os07g47680, LOC_Os02g55630, LOC_Os12g28370, LOC_Os07g10000, LOC_Os01g73550, LOC_Os02g20160, LOC_Os02g34390, LOC_Os01g57630, LOC_Os07g45170, LOC_Os08g25340, LOC_Os06g05570, LOC_Os07g28590, LOC_Os10g35810, LOC_Os06g30250,
LOC_Os07g02950, LOC_Os08g17080, LOC_Os06g46390, LOC_Os12g25720, LOC_Os06g05250, LOC_Os06g46540, LOC_Os07g02030, LOC_Os10g35950, LOC_Os11g05640, LOC_Os10g01310, LOC_Os07g38350, LOC_Os04g07808, LOC_Os02g12460, LOC_Os03g41740, LOC_Os01g71640, LOC_Os10g31650, LOC_Os11g10810, LOC_Os09g07530, LOC_Os03g32990, LOC_Os10g29920, LOC_Os05g43890, LOC_Os08g10410, LOC_Os09g16990, LOC_Os04g54440, LOC_Os01g18660,
LOC_Os07g28200, LOC_Os09g35900, LOC_Os01g59390, LOC_Os06g44060, LOC_Os04g22570, LOC_Os01g16250, LOC_Os06g43580, LOC_Os01g54870, LOC_Os07g15240, LOC_Os05g16315, LOC_Os02g21640, LOC_Os11g07940, LOC_Os06g49670, LOC_Os09g38590, LOC_Os12g29420, LOC_Os02g22460, LOC_Os02g49460, LOC_Os11g42420, LOC_Os10g37690, LOC_Os01g03110, LOC_Os07g43510, LOC_Os10g39990, LOC_Os11g31690, LOC_Os06g29380, LOC_Os02g35590,
LOC_Os05g19320, LOC_Os07g23550, LOC_Os01g34614, LOC_Os05g29676, LOC_Os12g07440, LOC_Os08g23680, LOC_Os06g12840, LOC_Os08g07450, LOC_Os11g14320, LOC_Os07g32412, LOC_Os07g15460, LOC_Os06g37640, LOC_Os12g27070, LOC_Os06g16710, LOC_Os06g31470, LOC_Os11g38140, LOC_Os01g01689, LOC_Os09g10370, LOC_Os01g60090, LOC_Os04g19590, LOC_Os10g19850, LOC_Os03g60310, LOC_Os12g11550, LOC_Os07g47150, LOC_Os05g08760,
LOC_Os01g74360, LOC_Os06g12290, LOC_Os07g32990, LOC_Os01g31820, LOC_Os02g18450, LOC_Os02g30640, LOC_Os08g29669, LOC_Os09g17080, LOC_Os03g27270, LOC_Os01g42380, LOC_Os02g01560, LOC_Os11g35680, LOC_Os04g22780, LOC_Os01g72660, LOC_Os11g15710, LOC_Os06g17690, LOC_Os08g12850, LOC_Os07g41080, LOC_Os05g39050, LOC_Os07g19110, LOC_Os03g39432, LOC_Os10g20710, LOC_Os11g42710, LOC_Os05g07810, LOC_Os11g04500,
LOC_Os11g36440, LOC_Os01g52590, LOC_Os03g08260, LOC_Os09g23380, LOC_Os07g09840, LOC_Os11g04280, LOC_Os03g06910, LOC_Os01g71450, LOC_Os04g06170, LOC_Os08g07600, LOC_Os09g38300, LOC_Os02g36910, LOC_Os03g42970, LOC_Os03g49126, LOC_Os06g47834, LOC_Os06g45060, LOC_Os07g03000, LOC_Os08g28050, LOC_Os07g25790, LOC_Os10g17100, LOC_Os08g02600, LOC_Os12g15990, LOC_Os10g31120, LOC_Os01g48320, LOC_Os12g31420,
LOC_Os02g35720, LOC_Os03g56690, LOC_Os04g14270, LOC_Os01g31700, LOC_Os05g20060, LOC_Os06g46840, LOC_Os11g39400, LOC_Os05g37480, LOC_Os09g32095, LOC_Os10g42390, LOC_Os09g15550, LOC_Os03g10710, LOC_Os03g56510, LOC_Os11g18160, LOC_Os05g18480, LOC_Os08g05090, LOC_Os06g40140, LOC_Os10g30460, LOC_Os07g26950, LOC_Os09g09320, LOC_Os03g59310, LOC_Os05g05260, LOC_Os07g42610, LOC_Os04g55680, LOC_Os07g45370,
LOC_Os07g33370, LOC_Os09g38310, LOC_Os08g25450, LOC_Os03g53890, LOC_Os10g05710, LOC_Os12g39230, LOC_Os09g36900, LOC_Os02g56760, LOC_Os07g30369, LOC_Os01g62730, LOC_Os11g38660, LOC_Os04g32590, LOC_Os02g47040, LOC_Os08g43360, LOC_Os11g24620, LOC_Os11g08640, LOC_Os06g12400, LOC_Os08g19930, LOC_Os05g09310, LOC_Os10g38920, LOC_Os02g40090, LOC_Os10g29410, LOC_Os09g11720, LOC_Os12g06190, LOC_Os11g06410,
LOC_Os08g22600, LOC_Os02g35650, LOC_Os07g22670, LOC_Os09g29070, LOC_Os05g37050, LOC_Os04g45880, LOC_Os07g25440, LOC_Os05g44490, LOC_Os03g58120, LOC_Os03g56810, LOC_Os06g04670, LOC_Os09g21260, LOC_Os01g40330, LOC_Os09g36530, LOC_Os07g17060, LOC_Os01g29830, LOC_Os05g48200, LOC_Os08g04870, LOC_Os03g19490, LOC_Os07g22534, LOC_Os07g06080, LOC_Os04g13860, LOC_Os02g24090, LOC_Os07g32040, LOC_Os08g32110,
LOC_Os05g01960, LOC_Os05g37320, LOC_Os01g05010, LOC_Os03g36870, LOC_Os02g58250, LOC_Os11g43440, LOC_Os03g41540, LOC_Os03g63540, LOC_Os01g39780, LOC_Os03g60540, LOC_Os09g36540, LOC_Os02g33730, LOC_Os03g04330, LOC_Os01g12480, LOC_Os01g05210, LOC_Os08g08205, LOC_Os04g19820, LOC_Os09g11200, LOC_Os08g15960, LOC_Os08g20750, LOC_Os10g09684, LOC_Os11g05450, LOC_Os02g33800, LOC_Os02g35830, LOC_Os01g04110,
LOC_Os04g41880, LOC_Os12g20050, LOC_Os02g36290, LOC_Os06g41300, LOC_Os03g47830, LOC_Os08g29650, LOC_Os08g44410, LOC_Os04g13930, LOC_Os07g12900, LOC_Os10g11520, LOC_Os07g41014, LOC_Os09g28760, LOC_Os01g46590, LOC_Os05g18070, LOC_Os06g32690, LOC_Os11g06030, LOC_Os08g02960, LOC_Os01g36200, LOC_Os01g64590, LOC_Os02g23827, LOC_Os05g47510, LOC_Os07g02410, LOC_Os01g68120, LOC_Os05g49990, LOC_Os03g11874,
LOC_Os07g27960, LOC_Os12g34330, LOC_Os04g35490, LOC_Os07g32340, LOC_Os06g25550, LOC_Os11g29850, LOC_Os02g28810, LOC_Os11g19764, LOC_Os03g26960, LOC_Os07g13420, LOC_Os04g52700, LOC_Os04g05150, LOC_Os02g46340, LOC_Os06g15130, LOC_Os03g12400, ChrSy.fgenesh.gene.66, LOC_Os03g29990, LOC_Os05g44350, LOC_Os11g16800, LOC_Os12g30490, LOC_Os03g20070, LOC_Os03g05160, LOC_Os09g18450, LOC_Os04g05300, LOC_Os10g40490,
LOC_Os11g19370, LOC_Os02g05620, LOC_Os10g29040, LOC_Os12g18240, LOC_Os08g42268, LOC_Os06g30320, LOC_Os07g29580, LOC_Os05g41120, LOC_Os01g01540, LOC_Os12g42140, LOC_Os11g20750, LOC_Os08g19410, LOC_Os04g07520, LOC_Os05g35160, LOC_Os01g12460, LOC_Os05g05640, LOC_Os01g70430, LOC_Os08g41720, LOC_Os01g36410, LOC_Os06g15520, LOC_Os03g12790, LOC_Os08g07490, LOC_Os06g09090, LOC_Os07g07620, LOC_Os06g38360,
LOC_Os02g12794, LOC_Os04g40490, LOC_Os12g30430, LOC_Os08g13469, LOC_Os06g23380, LOC_Os02g27890, LOC_Os01g03650, LOC_Os04g07460, LOC_Os01g58610, LOC_Os05g42980, LOC_Os02g30430, LOC_Os04g27950, LOC_Os04g26680, LOC_Os04g33650, LOC_Os09g07100, LOC_Os08g04910, LOC_Os11g12110, LOC_Os11g31480, LOC_Os08g44240, LOC_Os09g06900, LOC_Os02g22010, LOC_Os07g18420, LOC_Os08g34150, LOC_Os12g04790, LOC_Os09g13230,
LOC_Os03g53740, LOC_Os08g23550, LOC_Os04g40460, LOC_Os03g01100, LOC_Os09g27430, LOC_Os03g03750, LOC_Os05g30760, LOC_Os06g21830, LOC_Os03g52760, LOC_Os02g08370, LOC_Os12g18010, LOC_Os07g48290, LOC_Os03g15400, LOC_Os11g11120, LOC_Os03g33540, LOC_Os07g04000, LOC_Os03g39050, LOC_Os11g23080, LOC_Os10g07114, LOC_Os07g33040, LOC_Os01g52500, LOC_Os04g54890, LOC_Os05g50530, LOC_Os03g31760, LOC_Os06g33400
